Pentose phosphate pathway - Bos mutus (wild yak)
KEGG pathway bom00030
Organism: Bos mutus (wild yak) (Eukaryotes > Animals > Mammals > Artiodactyla)
The steps and any description are KEGG's general ones. This genome's genes are matched to them by orthology.
Class: Metabolism > Carbohydrate metabolism

Pentose phosphate pathway (Pentose phosphate cycle) (module M00004, complete in this genome)
1) beta-D-Glucose 6-phosphate => D-Glucono-1,5-lactone 6-phosphate. beta-D-Glucose 6-phosphate + NADP+ <=> D-Glucono-1,5-lactone 6-phosphate + NADPH + H+ (R02736, EC 1.1.1.363, 1.1.1.49). Catalysed by glucose-6-phosphate 1-dehydrogenase: G6PD (102264364); hexose-6-phosphate dehydrogenase: H6PD (102267212). Alternatively: beta-D-Glucose 6-phosphate + NAD+ <=> D-Glucono-1,5-lactone 6-phosphate + NADH + H+ (R10907, EC 1.1.1.363). Catalysed by glucose-6-phosphate 1-dehydrogenase: G6PD.
2) D-Glucono-1,5-lactone 6-phosphate => 6-Phospho-D-gluconate. D-Glucono-1,5-lactone 6-phosphate + H2O <=> 6-Phospho-D-gluconate (R02035, EC 3.1.1.31). Catalysed by 6-phosphogluconolactonase: PGLS (102280494); hexose-6-phosphate dehydrogenase: H6PD.
3) 6-Phospho-D-gluconate => D-Ribulose 5-phosphate. 6-Phospho-D-gluconate + NADP+ <=> D-Ribulose 5-phosphate + CO2 + NADPH + H+ (R01528, EC 1.1.1.44). Catalysed by 6-phosphogluconate dehydrogenase: PGD (102270573). Alternatively: 6-Phospho-D-gluconate + NAD+ <=> D-Ribulose 5-phosphate + CO2 + NADH + H+ (R10221, EC 1.1.1.343). Catalysed by 6-phosphogluconate dehydrogenase: PGD.
4) D-Ribulose 5-phosphate <=> D-Xylulose 5-phosphate (R01529, EC 5.1.3.1). Catalysed by ribulose-phosphate 3-epimerase: RPE (102266132).
5) From the product of step 3: D-Ribulose 5-phosphate <=> D-Ribose 5-phosphate. D-Ribose 5-phosphate <=> D-Ribulose 5-phosphate (R01056, EC 5.3.1.6). Catalysed by ribose 5-phosphate isomerase A: RPIA (102278286).
6) D-Ribose 5-phosphate + D-Xylulose 5-phosphate <=> Sedoheptulose 7-phosphate + D-Glyceraldehyde 3-phosphate. Sedoheptulose 7-phosphate + D-Glyceraldehyde 3-phosphate <=> D-Ribose 5-phosphate + D-Xylulose 5-phosphate (R01641, EC 2.2.1.1). Catalysed by transketolase: TKTL2 (102270998), TKT (102273236), TKTL1 (102278398).
7) Sedoheptulose 7-phosphate + D-Glyceraldehyde 3-phosphate <=> D-Erythrose 4-phosphate + D-Fructose 6-phosphate (R08575, EC 2.2.1.2). Catalysed by transaldolase: TALDO1 (102281703).
8) D-Erythrose 4-phosphate + D-Xylulose 5-phosphate <=> D-Fructose 6-phosphate + D-Glyceraldehyde 3-phosphate. D-Fructose 6-phosphate + D-Glyceraldehyde 3-phosphate <=> D-Erythrose 4-phosphate + D-Xylulose 5-phosphate (R01067, EC 2.2.1.1). Catalysed by transketolase: TKTL2, TKT, TKTL1.
9) D-Fructose 6-phosphate <=> alpha-D-Glucose 6-phosphate. alpha-D-Glucose 6-phosphate <=> D-Fructose 6-phosphate (R13199, EC 5.3.1.9). Catalysed by glucose-6-phosphate isomerase: GPI (102278570).
10) alpha-D-Glucose 6-phosphate <=> beta-D-Glucose 6-phosphate (R02739, EC 5.3.1.9). Catalysed by glucose-6-phosphate isomerase: GPI.

Further reactions
D-Fructose 6-phosphate => D-Fructose 1,6-bisphosphate. ATP + D-Fructose 6-phosphate <=> ADP + D-Fructose 1,6-bisphosphate (R00756, EC 2.7.1.11). Catalysed by 6-phosphofructokinase 1: PFKL (102268656), PFKP (102269659), PFKM (102285285).
D-Fructose 1,6-bisphosphate <=> D-Glyceraldehyde 3-phosphate. D-Fructose 1,6-bisphosphate <=> Glycerone phosphate + D-Glyceraldehyde 3-phosphate (R01068, EC 4.1.2.13). Catalysed by fructose-bisphosphate aldolase, class I: ALDOC (102267185), ALDOA (102270580), ALDOB (102287742).
D-Ribose 5-phosphate <=> 5-Phospho-alpha-D-ribose 1-diphosphate. ATP + D-Ribose 5-phosphate <=> AMP + 5-Phospho-alpha-D-ribose 1-diphosphate (R01049, EC 2.7.6.1). Catalysed by ribose-phosphate pyrophosphokinase: PRPS1L1 (102279419), PRPS2 (102280556), PRPS1 (102287634).
D-Fructose 1,6-bisphosphate => D-Fructose 6-phosphate. D-Fructose 1,6-bisphosphate + H2O <=> D-Fructose 6-phosphate + Orthophosphate (R00762, EC 3.1.3.11). Catalysed by fructose-1,6-bisphosphatase I: FBP2 (102270280), FBP1 (102285847).
alpha-D-Glucose 6-phosphate <=> beta-D-Fructose 6-phosphate (R02740, EC 5.3.1.9). Catalysed by glucose-6-phosphate isomerase: GPI.
D-Gluconic acid => 6-Phospho-D-gluconate. ATP + D-Gluconic acid <=> ADP + 6-Phospho-D-gluconate (R01737, EC 2.7.1.12). Catalysed by gluconokinase: IDNK (102284441).
D-Glycerate => 2-Phospho-D-glycerate. D-Glycerate + ATP <=> 2-Phospho-D-glycerate + ADP (R08572, EC 2.7.1.165). Catalysed by glycerate 2-kinase: GLYCTK (102272865).
D-Glucono-1,5-lactone => D-Gluconic acid. D-Glucono-1,5-lactone + H2O <=> D-Gluconic acid (R01519, EC 3.1.1.17). Catalysed by gluconolactonase: RGN (102281821).
D-Ribose <=> D-Ribose 5-phosphate. ATP + D-Ribose <=> ADP + D-Ribose 5-phosphate (R01051, EC 2.7.1.15). Catalysed by ribokinase: RBKS (102268565).
alpha-D-Ribose 1-phosphate <=> D-Ribose 5-phosphate (R01057, EC 5.4.2.2, 5.4.2.7). Catalysed by phosphoglucomutase: PGM1 (102275907); phosphoglucomutase / phosphopentomutase: PGM2 (102280136).
Sedoheptulose => Sedoheptulose 7-phosphate. ATP + Sedoheptulose <=> ADP + Sedoheptulose 7-phosphate (R01844, EC 2.7.1.14). Catalysed by sedoheptulokinase: SHPK (102279878).
2-Deoxy-D-ribose 1-phosphate <=> 2-Deoxy-D-ribose 5-phosphate (R02749, EC 5.4.2.7). Catalysed by phosphoglucomutase / phosphopentomutase: PGM2.
2-Deoxy-D-ribose 5-phosphate <=> D-Glyceraldehyde 3-phosphate. 2-Deoxy-D-ribose 5-phosphate <=> D-Glyceraldehyde 3-phosphate + Acetaldehyde (R01066, EC 4.1.2.4). Catalysed by deoxyribose-phosphate aldolase: DERA (102273084).
Deoxyribose <=> 2-Deoxy-D-ribose 5-phosphate. 2-Deoxy-D-ribose 5-phosphate + ADP <=> Deoxyribose + ATP (R02750, EC 2.7.1.15). Catalysed by ribokinase: RBKS.

Modules complete in this genome
Pentose phosphate pathway (Pentose phosphate cycle) (M00004)
PRPP biosynthesis, ribose-5P => PRPP (M00005)
Pentose phosphate pathway, oxidative phase, glucose-6P => ribulose-5P (M00006)
Pentose phosphate pathway, non-oxidative phase, fructose-6P => ribose-5P (M00007)
